# Cytoskeleton organisation > microtubular network > Kinesin microtubule-based motor protein activities > motor protein (Kinesin-12)

Organism: Lactuca sativa
Source: MapMan bin assignment (PLAZA 5.0)

Genes assigned to this bin (7):
Lsat_1_v5_gn_6_58700, Lsat_1_v5_gn_2_38920, Lsat_1_v5_gn_1_69121, Lsat_1_v5_gn_7_87541, Lsat_1_v5_gn_5_3501, Lsat_1_v5_gn_6_117881, Lsat_1_v5_gn_6_58521

Identifier: 20.1.3.10
Parent bin: Cytoskeleton organisation > microtubular network > Kinesin microtubule-based motor protein activities
